Phytohormone action > cytokinin > transport
Lotus japonicus, MapMan bin assignment (MapMan store resource 543)

Identifier: 11.4.4
Parent bin: Phytohormone action > cytokinin
Child terms with annotated genes: Phytohormone action > cytokinin > transport > cytokinin transporter (ABCG14) (3)

Phytohormone action > cytokinin > transport > cytokinin transporter (ABCG14) (3):
lotjagi5g1v0269000 lotjagi2g1v0283700 lotjagi2g1v0349600
